Propanoyl-CoA degradation in Myotis davidii

Class: Metabolic intermediate metabolism. Proteins placed by automatic annotation (unreviewed entries).

Sub-pathway: succinyl-CoA from propanoyl-CoA
Step 1 of 3: propionyl-CoA carboxylase (EC 6.4.1.3). Genes: MDA_GLEAN10006336 (L5M1M1)
  propanoyl-CoA + hydrogencarbonate + ATP = (S)-methylmalonyl-CoA + ADP + phosphate + H(+) [RHEA:23720]
  butanoyl-CoA + hydrogencarbonate + ATP = (2S)-ethylmalonyl-CoA + ADP + phosphate + H(+) [RHEA:59520]
